L-histidine biosynthesis in Deefgea piscis

Class: Amino-acid biosynthesis. Proteins placed by automatic annotation (unreviewed entries).

Sub-pathway: L-histidine from 5-phospho-alpha-D-ribose 1-diphosphate
Step 1 of 9: ATP phosphoribosyltransferase (EC 2.4.2.17). Genes: hisG (HQN60_04520, A0A6M8SLJ4)
  1-(5-phospho-beta-D-ribosyl)-ATP + diphosphate = 5-phospho-alpha-D-ribose 1-diphosphate + ATP [RHEA:18473]
Step 2 of 9: phosphoribosyl-ATP diphosphatase (EC 3.6.1.31). Genes: hisE (HQN60_04575, A0A6M8SLK3)
  1-(5-phospho-beta-D-ribosyl)-ATP + H2O = 1-(5-phospho-beta-D-ribosyl)-5'-AMP + diphosphate + H(+) [RHEA:22828]
Step 3 of 9: phosphoribosyl-AMP cyclohydrolase (EC 3.5.4.19); phosphoribosyl-ATP diphosphatase (EC 3.6.1.31). Genes: hisI (HQN60_04570, A0A6M8SPF1)
  1-(5-phospho-beta-D-ribosyl)-5'-AMP + H2O = 1-(5-phospho-beta-D-ribosyl)-5-[(5-phospho-beta-D-ribosylamino)methylideneamino]imidazole-4-carboxamide [RHEA:20049]
  1-(5-phospho-beta-D-ribosyl)-ATP + H2O = 1-(5-phospho-beta-D-ribosyl)-5'-AMP + diphosphate + H(+) [RHEA:22828]
Step 4 of 9: 1-(5-phosphoribosyl)-5-[(5-phosphoribosylamino)methylideneamino]imidazole-4-carboxamide isomerase (EC 5.3.1.16). Genes: hisA (HQN60_04555, A0A6M8SMY0)
  1-(5-phospho-beta-D-ribosyl)-5-[(5-phospho-beta-D-ribosylamino)methylideneamino]imidazole-4-carboxamide = 5-[(5-phospho-1-deoxy-D-ribulos-1-ylimino)methylamino]-1-(5-phospho-beta-D-ribosyl)imidazole-4-carboxamide [RHEA:15469]
Step 5 of 9: imidazole glycerol-phosphate synthase (EC 4.3.2.10). Genes: hisF (HQN60_04565, A0A6M8SLS4)
  5-[(5-phospho-1-deoxy-D-ribulos-1-ylimino)methylamino]-1-(5-phospho-beta-D-ribosyl)imidazole-4-carboxamide + L-glutamine = D-erythro-1-(imidazol-4-yl)glycerol 3-phosphate + 5-amino-1-(5-phospho-beta-D-ribosyl)imidazole-4-carboxamide + L-glutamate + H(+) [RHEA:24793]
Step 5 of 9: imidazole glycerol-phosphate synthase (EC 4.3.2.10); glutaminase (EC 3.5.1.2). Genes: hisH (HQN60_04550, A0A6M8SRB4)
  5-[(5-phospho-1-deoxy-D-ribulos-1-ylimino)methylamino]-1-(5-phospho-beta-D-ribosyl)imidazole-4-carboxamide + L-glutamine = D-erythro-1-(imidazol-4-yl)glycerol 3-phosphate + 5-amino-1-(5-phospho-beta-D-ribosyl)imidazole-4-carboxamide + L-glutamate + H(+) [RHEA:24793]
  L-glutamine + H2O = L-glutamate + NH4(+) [RHEA:15889]
Step 6 of 9: imidazoleglycerol-phosphate dehydratase (EC 4.2.1.19). Genes: hisB (HQN60_04545, A0A6M8ST74)
  D-erythro-1-(imidazol-4-yl)glycerol 3-phosphate = 3-(imidazol-4-yl)-2-oxopropyl phosphate + H2O [RHEA:11040]
Step 7 of 9: histidinol-phosphate transaminase (EC 2.6.1.9). Genes: hisC (HQN60_02595, A0A6M8SQX1), hisC (HQN60_00755, A0A6M8SRV1)
  L-histidinol phosphate + 2-oxoglutarate = 3-(imidazol-4-yl)-2-oxopropyl phosphate + L-glutamate [RHEA:23744]
Step 8 of 9: histidinol-phosphatase (EC 3.1.3.15). Genes: hisN (HQN60_00930, A0A6M8SV67)
  L-histidinol phosphate + H2O = L-histidinol + phosphate [RHEA:14465]
Step 9 of 9: histidinol dehydrogenase (EC 1.1.1.23). Genes: hisD (HQN60_04535, A0A6M8SY17)
  L-histidinol + 2 NAD(+) + H2O = L-histidine + 2 NADH + 3 H(+) [RHEA:20641]

Not placed at a step:
Other members. Genes: hisZ (HQN60_00510, A0A6M8SL17)
